# C5-Branched dibasic acid metabolism - Gordonia alkanivorans
KEGG pathway gav00660
Organism: Gordonia alkanivorans (Prokaryotes > Bacteria > Actinomycetota > Gordonia)
Genes are placed on KEGG's reference pathway by orthology. The organism may not use every step.
Class: Metabolism > Carbohydrate metabolism

[Isoleucine biosynthesis, pyruvate => 2-oxobutanoate (module M00535, partly present)]
1. Pyruvate => (R)-2-Methylmalate. Reaction R07399. No gene is listed for this step.
2. (R)-2-Methylmalate <=> 2-Methylmaleate. (R)-2-Methylmalate <=> 2-Methylmaleate + H2O (R03896, EC 4.2.1.35). Catalysed by 3-isopropylmalate/(R)-2-methylmalate dehydratase large subunit: leuC (C5O27_11405); 3-isopropylmalate/(R)-2-methylmalate dehydratase small subunit: leuD (C5O27_11410).
3. 2-Methylmaleate <=> D-erythro-3-Methylmalate. 2-Methylmaleate + H2O <=> D-erythro-3-Methylmalate (R03898, EC 4.2.1.35). Catalysed by 3-isopropylmalate/(R)-2-methylmalate dehydratase large subunit: leuC; 3-isopropylmalate/(R)-2-methylmalate dehydratase small subunit: leuD.
4. D-erythro-3-Methylmalate <=> 2-Oxobutanoate. 2-Oxobutanoate + CO2 + NADH + H+ <=> D-erythro-3-Methylmalate + NAD+ (R00994, EC 1.1.1.85). Catalysed by 3-isopropylmalate dehydrogenase: C5O27_11355, C5O27_17590.

[Further reactions]
Pyruvate => (S)-2-Acetolactate. (S)-2-Acetolactate + CO2 <=> 2 Pyruvate (R00226, EC 2.2.1.6). Catalysed by acetolactate synthase I/II/III large subunit: C5O27_21005, C5O27_11330; acetolactate synthase I/III small subunit: C5O27_11335.
Itaconate <=> Itaconyl-CoA. ATP + Itaconate + CoA <=> ADP + Orthophosphate + Itaconyl-CoA (R02404, EC 6.2.1.5). Catalysed by succinyl-CoA synthetase alpha subunit: C5O27_20935; succinyl-CoA synthetase beta subunit: C5O27_20940.
Itaconyl-CoA <=> Itaconate. Succinyl-CoA + Itaconate <=> Succinate + Itaconyl-CoA (R02407, EC 2.8.3.-). Catalysed by itaconate CoA-transferase: C5O27_05555.
(3S)-Citramalyl-CoA <=> Itaconyl-CoA. (3S)-Citramalyl-CoA <=> Itaconyl-CoA + H2O (R02491, EC 4.2.1.56). Catalysed by itaconyl-CoA hydratase: C5O27_04375.
(S)-2-Methylmalate <=> (3S)-Citramalyl-CoA. Succinyl-CoA + (S)-2-Methylmalate <=> Succinate + (3S)-Citramalyl-CoA (R03154, EC 2.8.3.22). Catalysed by itaconate CoA-transferase: C5O27_05555.
